# Protein homeostasis > protein quality control > plastidial Hsp70 chaperone system > co-chaperone (Hsp40)

Organism: Lupinus albus
Source: MapMan bin assignment (PLAZA 5.0)

Genes assigned to this bin (5):
Lalb_Chr08g0231011 Lalb_Chr11g0075421 Lalb_Chr13g0295921 Lalb_Chr22g0353471 Lalb_Chr24g0395461

Identifier: 19.1.4.2
Parent bin: Protein homeostasis > protein quality control > plastidial Hsp70 chaperone system
